L-proline degradation into L-glutamate in Amycolatopsis umgeniensis

Class: Amino-acid degradation. Proteins placed by automatic annotation (unreviewed entries).

Sub-pathway: L-glutamate from L-proline
Step 1 of 2: proline dehydrogenase (EC 1.5.5.2). Genes: HDA45_007063 (A0A841BAE1)
  L-proline + a quinone = (S)-1-pyrroline-5-carboxylate + a quinol + H(+) [RHEA:23784]
Step 2 of 2: L-glutamate gamma-semialdehyde dehydrogenase (EC 1.2.1.88). Genes: HDA45_007062 (A0A841BDT8)
  L-glutamate 5-semialdehyde + NAD(+) + H2O = L-glutamate + NADH + 2 H(+) [RHEA:30235]
